IMP biosynthesis via salvage pathway in Shinella granuli

Class: Purine metabolism. Proteins placed by automatic annotation (unreviewed entries).

Sub-pathway: IMP from hypoxanthine
Step 1 of 1: hypoxanthine phosphoribosyltransferase (EC 2.4.2.8). Genes: EV665_107253 (A0A4R2CV55)
  IMP + diphosphate = hypoxanthine + 5-phospho-alpha-D-ribose 1-diphosphate [RHEA:17973]
  GMP + diphosphate = guanine + 5-phospho-alpha-D-ribose 1-diphosphate [RHEA:25424]
